Organism: Manihot esculenta
Source: MapMan bin assignment (MapMan store resource 540)

Module N (5):
manes.01g120700, LOC110608977, LOC110628330, LOC110630740, LOC110611346

Module Q (7):
- LOC110601067 (NADH dehydrogenase [ubiquinone] iron-sulfur protein 8-B, mitochondrial)
- LOC110603838 (NADH dehydrogenase [ubiquinone] iron-sulfur protein 7, mitochondrial)
- LOC110605247 (NADH dehydrogenase [ubiquinone] iron-sulfur protein 8-B, mitochondrial)
- LOC110612216 (NADH dehydrogenase [ubiquinone] iron-sulfur protein 7, mitochondrial)
- LOC110626185 (NADH-quinone oxidoreductase subunit B)
- yp_009709917.1
- yp_009709931.1

Module P (7):
- yp_009709927.1
- yp_009709934.1
- yp_009709919.1
- yp_009709921.1
- yp_009709915.1
- yp_009709912.1
- yp_009709941.1

Non-core modules (58):
LOC110602464 LOC110626388 LOC110612588 LOC110616057 LOC110621256 LOC110620308 LOC110627792 LOC122723639 LOC110629557 LOC110630021 LOC110618080 LOC110613664 LOC110599960 LOC110606666 LOC110600701 manes.06g013700 LOC110629079 manes.14g164300 LOC110617089 manes.12g115200 LOC110617428 LOC110618069 LOC110620353 LOC110625927 LOC110625912
LOC110615711 LOC110614768 LOC110618303 LOC110628631 LOC110609220 LOC122721749 LOC110622827 LOC110613449 LOC110614616 LOC110610527 LOC110621629 manes.12g011400 manes.01g244800 LOC110614390 LOC110610379 LOC122723432 LOC110610512 LOC122724679 LOC110628093 LOC110630573 LOC110621915 LOC110604531 LOC110621266 manes.09g078600 LOC110600402
LOC110615758 LOC110601650 LOC110629002 LOC110614727 LOC110613174 LOC110621342 LOC110629397 LOC110622847

Assembly (9):
LOC110626551 LOC110615836 LOC110611411 LOC110604358 LOC110605315 LOC110611757 LOC110601886 LOC110615505 LOC110606567

MapMan bin: Cellular respiration > oxidative phosphorylation > NADH dehydrogenase complex
Identifier: 2.4.1
Parent bin: Cellular respiration > oxidative phosphorylation
Child terms with annotated genes: Cellular respiration > oxidative phosphorylation > NADH dehydrogenase complex > module N (electron input) (5); Cellular respiration > oxidative phosphorylation > NADH dehydrogenase complex > module Q (electron output) (7); Cellular respiration > oxidative phosphorylation > NADH dehydrogenase complex > module P (proton translocation) (7); Cellular respiration > oxidative phosphorylation > NADH dehydrogenase complex > non-core modules (58); Cellular respiration > oxidative phosphorylation > NADH dehydrogenase complex > assembly (9)
